# Neutrophil extracellular trap formation - Otolemur garnettii (small-eared galago)
KEGG pathway oga04613
Organism: Otolemur garnettii (small-eared galago) (Eukaryotes > Animals > Mammals > Primates)
The steps and any description are KEGG's general ones. This genome's genes are matched to them by orthology.
Class: Organismal Systems > Immune system

[Interactions and regulation (reference wiring, genes placed by orthology)]
Key: -> activation, -| inhibition, => induced expression, =| repressed expression, --- binding, -+- dissociation, ..> indirect effect, -/- lost interaction, ... state change.
Hyaluronate -> 100958997 [SIGLEC9]
100958997 [SIGLEC9] -| the complex of CYBB + 100958549 [CYBA] + NCF1 + NCF2 + RAC1/RAC2 + NCF4 (indirect effect)
the complex of CYBB + 100958549 [CYBA] + NCF1 + NCF2 + RAC1/RAC2 + NCF4 -> Hydrogen peroxide/Superoxide
Hydrogen peroxide/Superoxide -> ELANE (indirect effect)
ELANE ... ELANE
100959197 [FCGR3] -> SYK
SYK -> MAP3K7
MAP3K7 -> MAP2K1/MAP2K2 (phosphorylation)
MAP2K1/MAP2K2 -> MAPK1/MAPK3 (phosphorylation)
MAPK1/MAPK3 -> the complex of CYBB + 100958549 [CYBA] + NCF1 + NCF2 + RAC1/RAC2 + NCF4 (indirect effect)
RAF1 -> MAP2K1/MAP2K2 (phosphorylation)
TLR7/TLR8 -> the complex of CYBB + 100958549 [CYBA] + NCF1 + NCF2 + RAC1/RAC2 + NCF4 (indirect effect)
12-O-Tetradecanoylphorbol 13-acetate -> PRKCA/PRKCB/PRKCG (indirect effect)
PRKCA/PRKCB/PRKCG -> ATG7
PRKCA/PRKCB/PRKCG -> the complex of CYBB + 100958549 [CYBA] + NCF1 + NCF2 + RAC1/RAC2 + NCF4 (indirect effect)
SRC -> 100946990 [FCGR1A]; FCGR2A; ITGAM/ITGB2/100965552 [ITGB2]; ITGAL/ITGB2/100965552 [ITGB2]; CLEC7A; ITGAM; CR1; C5AR1
FCGR2A --- SYK
SYK -> PLCB4 group (PLCB4, PLCB2, PLCB1, PLCB3, PLCG1, PLCG2); PIK3CB group (PIK3CB, PIK3CD, PIK3CA, PIK3R1, PIK3R3, PIK3R2)
SYK -> MAPK1/MAPK3 (indirect effect)
PLCB4 group -> Diacylglycerol; D-myo-Inositol 1,4,5-trisphosphate
Diacylglycerol -> PRKCA/PRKCB/PRKCG
PIK3CB group -> Phosphatidylinositol-3,4,5-trisphosphate
Phosphatidylinositol-3,4,5-trisphosphate -> AKT1/AKT3/AKT2; NFKB1/RELA
AKT1/AKT3/AKT2 -> MTOR (indirect effect)
MTOR -> ATG7 (indirect effect)
CLEC7A --- SYK
ITGAL/ITGB2/100965552 [ITGB2] --- SYK
ITGAM/ITGB2/100965552 [ITGB2] --- SYK
C5AR1 --- SYK
C5AR1 -> Calcium cation (indirect effect)
Calcium cation -> PADI4 (indirect effect)
PADI4 ... PADI4
CR1 --- SYK
CR1 -> Calcium cation (indirect effect)
ITGAM --- SYK
ITGAM -> Calcium cation (indirect effect)
VDAC1 group (VDAC1, VDAC2, VDAC3, SLC25A5, SLC25A31, SLC25A6, SLC25A4, PPIF) -> Hydrogen peroxide/Superoxide (indirect effect)
MPO ... MPO
beta-D-Glucan -> ITGAM/ITGB2/100965552 [ITGB2]; ITGAL/ITGB2/100965552 [ITGB2]
beta-D-Glucan -> CLEC7A
Mannan -> ITGAM/ITGB2/100965552 [ITGB2]; ITGAL/ITGB2/100965552 [ITGB2]
Formylmethionyl-leucyl-phenylalanine methyl ester -> FPR1/100962141 [FPRL]
FPR1/100962141 [FPRL] -> PLCB4 group; PIK3CB group (indirect effect)
C3 -> ITGAM
C3 -> CR1
C5 -> C5AR1
Lipopolysaccharide -> TLR2; TLR4
TLR4 -> MAPK14 group (MAPK14, MAPK13, MAPK11, MAPK12) (indirect effect)
TLR2 -> MAPK1/MAPK3 (indirect effect)
the complex of ITGA2B + ITGB3 --- FGA/FGB/FGG
FGA/FGB/FGG --- ITGAM/ITGB2/100965552 [ITGB2]
HMGB1 group (HMGB1, 100942737 [HMGB1], 100950399 [HMGB1], 100958501 [HMGB1], 111728461 [HMGB1]) -> TLR2; TLR4
VWF --- ITGAM/ITGB2/100965552 [ITGB2]
CASP4/100953733 [CASP4] -> GSDMD
SELP -> SELPLG
HMGB1 group -> AGER
CASP1 -> GSDMD

[Genes]
PIK3CB (100947138): phosphatidylinositol 4,5-bisphosphate 3-kinase catalytic subunit beta isoform [K00922; EC 2.7.1.153]
PIK3CD (100953367): phosphatidylinositol 4,5-bisphosphate 3-kinase catalytic subunit delta isoform [K00922; EC 2.7.1.153]
PIK3CA (100954109): phosphatidylinositol 4,5-bisphosphate 3-kinase catalytic subunit alpha isoform [K00922; EC 2.7.1.153]
PLCG1 (100948398): 1-phosphatidylinositol 4,5-bisphosphate phosphodiesterase gamma-1 isoform X2 [K01116; EC 3.1.4.11]
100960859: cathepsin G isoform X1 [K01319; EC 3.4.21.20]
ELANE (100965078): neutrophil elastase [K01327; EC 3.4.21.37]
CASP1 (100954360): caspase-1 [K01370; EC 3.4.22.36]
NFKB1 (100951061): nuclear factor NF-kappa-B p105 subunit isoform X1 [K02580]
PIK3R1 (100949858): phosphatidylinositol 3-kinase regulatory subunit alpha isoform X1 [K02649]
PIK3R3 (100952580): phosphatidylinositol 3-kinase regulatory subunit gamma isoform X2 [K02649]
PIK3R2 (100956838): phosphatidylinositol 3-kinase regulatory subunit beta isoform X1 [K02649]
PRKCA (100965377): protein kinase C alpha type [K02677; EC 2.7.11.13]
VWF (100958412): von Willebrand factor [K03900]
FGA (100954088): fibrinogen alpha chain [K03903]
FGB (100953775): fibrinogen beta chain [K03904]
FGG (100965510): fibrinogen gamma chain isoform X2 [K03905]
C3 (100946120): complement C3 [K03990]
C5 (100961815): complement C5 isoform X1 [K03994]
C5AR1 (100945726): C5a anaphylatoxin chemotactic receptor 1 [K04010]
CR1 (100947887): LOW QUALITY PROTEIN: complement receptor type 1 [K04011]
FPR1 (100956780): formyl peptide receptor 1 [K04172]
100962141: formyl peptide receptor-like [K04173]
RAF1 (100941062): RAF proto-oncogene serine/threonine-protein kinase isoform X1 [K04366; EC 2.7.11.1]
MAP2K1 (100959926): dual specificity mitogen-activated protein kinase kinase 1 [K04368; EC 2.7.12.2]
MAP2K2 (100956072): dual specificity mitogen-activated protein kinase kinase 2 isoform X2 [K04369; EC 2.7.12.2]
MAPK1 (100951533): mitogen-activated protein kinase 1 [K04371; EC 2.7.11.24]
MAPK3 (100957343): mitogen-activated protein kinase 3 [K04371; EC 2.7.11.24]
RAC1 (100951369): ras-related C3 botulinum toxin substrate 1 [K04392]
100953733: caspase-4-like [K04394; EC 3.4.22.57, 3.4.22.64]
CASP4 (105888133): caspase-4 [K04394; EC 3.4.22.57, 3.4.22.64]
MAP3K7 (100962907): mitogen-activated protein kinase kinase kinase 7 isoform X1 [K04427; EC 2.7.11.25]
MAPK14 (100956269): mitogen-activated protein kinase 14 isoform X1 [K04441; EC 2.7.11.24]
MAPK13 (100957118): mitogen-activated protein kinase 13 [K04441; EC 2.7.11.24]
MAPK11 (100963993): mitogen-activated protein kinase 11 isoform X2 [K04441; EC 2.7.11.24]
MAPK12 (100964304): mitogen-activated protein kinase 12 [K04441; EC 2.7.11.24]
AKT1 (100945977): RAC-alpha serine/threonine-protein kinase [K04456; EC 2.7.11.1]
AKT3 (100955276): RAC-gamma serine/threonine-protein kinase [K04456; EC 2.7.11.1]
AKT2 (100959825): RAC-beta serine/threonine-protein kinase isoform X1 [K04456; EC 2.7.11.1]
RELA (100957990): transcription factor p65 isoform X3 [K04735]
CLCN3 (100946211): H(+)/Cl(-) exchange transporter 3 isoform X1 [K05012]
CLCN4 (100960794): H(+)/Cl(-) exchange transporter 4 isoform X2 [K05012]
CLCN5 (100963983): H(+)/Cl(-) exchange transporter 5 [K05012]
TLR7 (100965410): toll-like receptor 7 [K05404]
ACTG1 (100953854): actin, cytoplasmic 2 [K05692]
ACTB (100960800): actin, cytoplasmic 1 [K05692]
100966429: actin, cytoplasmic 1-like [K05692]
SRC (100941865): proto-oncogene tyrosine-protein kinase Src [K05704; EC 2.7.10.2]
ITGAL (100963323): integrin alpha-L isoform X1 [K05718]
SYK (100949905): tyrosine-protein kinase SYK isoform X1 [K05855; EC 2.7.10.2]
PLCB4 (100951857): 1-phosphatidylinositol 4,5-bisphosphate phosphodiesterase beta-4 [K05858; EC 3.1.4.11]
PLCB2 (100953462): 1-phosphatidylinositol 4,5-bisphosphate phosphodiesterase beta-2 isoform X2 [K05858; EC 3.1.4.11]
PLCB1 (100966029): 1-phosphatidylinositol 4,5-bisphosphate phosphodiesterase beta-1 [K05858; EC 3.1.4.11]
PLCB3 (100966182): 1-phosphatidylinositol 4,5-bisphosphate phosphodiesterase beta-3 isoform X2 [K05858; EC 3.1.4.11]
PLCG2 (100948829): 1-phosphatidylinositol 4,5-bisphosphate phosphodiesterase gamma-2 [K05859; EC 3.1.4.11]
VDAC1 (100948868): voltage-dependent anion-selective channel protein 1 [K05862]
SLC25A5 (100942104): ADP/ATP translocase 2 [K05863]
SLC25A31 (100945918): ADP/ATP translocase 4 [K05863]
SLC25A6 (100958276): ADP/ATP translocase 3 [K05863]
SLC25A4 (100959761): ADP/ATP translocase 1 [K05863]
HDAC2 (100942963): histone deacetylase 2 [K06067; EC 3.5.1.98]
100949586: LOW QUALITY PROTEIN: histone deacetylase 2-like [K06067; EC 3.5.1.98]
HDAC1 (100965265): histone deacetylase 1 isoform X2 [K06067; EC 3.5.1.98]
GP1BA (100958498): platelet glycoprotein Ib alpha chain [K06261]
ITGAM (100950220): integrin alpha-M isoform X1 [K06461]
100959197: low affinity immunoglobulin gamma Fc region receptor III-like isoform X2 [K06463]
ITGB2 (100944658): LOW QUALITY PROTEIN: integrin beta-2 [K06464]
100965552: LOW QUALITY PROTEIN: integrin beta-2-like [K06464]
FCGR2A (100959832): low affinity immunoglobulin gamma Fc region receptor II-a [K06472]
ITGA2B (100951652): integrin alpha-IIb [K06476]
ITGB3 (100949430): integrin beta-3 [K06493]
SELP (100951645): P-selectin [K06496]
100946990: high affinity immunoglobulin gamma Fc receptor I-like [K06498]
SELPLG (100964678): P-selectin glycoprotein ligand 1 [K06544]
100958997: sialic acid-binding Ig-like lectin 12 [K06740]
MTOR (100957753): serine/threonine-protein kinase mTOR [K07203; EC 2.7.11.1]
RAC2 (100957182): ras-related C3 botulinum toxin substrate 2 [K07860]
100958549: cytochrome b-245 light chain [K08009]
NCF2 (100951845): neutrophil cytosol factor 2 isoform X1 [K08010]
NCF1 (100946950): neutrophil cytosol factor 1 [K08011]
NCF4 (100960840): neutrophil cytosol factor 4 [K08012]
ATG7 (100958520): ubiquitin-like modifier-activating enzyme ATG7 [K08337]
PPIF (100960533): peptidyl-prolyl cis-trans isomerase F, mitochondrial [K09565; EC 5.2.1.8]
AQP9 (100961494): aquaporin-9 [K09877]
CLEC7A (100962455): C-type lectin domain family 7 member A isoform X1 [K10074]
TLR2 (100964048): toll-like receptor 2 [K10159]
TLR4 (100956359): toll-like receptor 4 [K10160]
TLR8 (100965735): toll-like receptor 8 [K10170]
MPO (100962386): myeloperoxidase [K10789; EC 1.11.2.2]
100942737: high mobility group protein B1-like [K10802]
100950399: high mobility group protein B1-like [K10802]
HMGB1 (100956411): high mobility group protein B1 [K10802]
100958501: high mobility group protein B1-like [K10802]
111728461: high mobility group protein B1-like [K10802]
100940363: histone H2A type 1-D [K11251]
100941322: histone H2A type 1-H [K11251]
100941870: histone H2A type 1-C [K11251]
100941944: histone H2A type 1-like [K11251]
100942189: histone H2A type 1-B/E [K11251]
100942569: histone H2A type 1 [K11251]
100942755: core histone macro-H2A.1 isoform X1 [K11251]
100943445: histone H2A type 1-D [K11251]
100943830: histone H2A type 1-J [K11251]
100944473: histone H2A type 1 [K11251]
100944718: histone H2A type 1-D-like [K11251]
100945673: histone H2A type 1-B/E [K11251]
100952019: histone H2A.J [K11251]
100957898: histone H2A type 2-B [K11251]
100959565: histone H2AX [K11251]
100960020: core histone macro-H2A.2 isoform X2 [K11251]
100960136: LOW QUALITY PROTEIN: histone H2A-Bbd type 2/3-like [K11251]
100960197: histone H2A.Z [K11251]
100961292: histone H2A type 3 [K11251]
100961977: histone H2A.Z-like isoform X1 [K11251]
100963921: histone H2A type 2-A [K11251]
100964141: histone H2A type 1-A [K11251]
100965965: histone H2A.V [K11251]
105888063: histone H2A type 2-C [K11251]
105888424: histone H2A type 2-A [K11251]
100940682: histone H2B type 1 [K11252]
100941637: histone H2B type 1 [K11252]
100942260: histone H2B type 1-like [K11252]
100943136: histone H2B type 1-M [K11252]
100944085: histone H2B type 1-like [K11252]
100944154: histone H2B type 1-K [K11252]
100944396: histone H2B type 1 [K11252]
100944792: histone H2B type 1-J [K11252]
100945356: histone H2B type 1 [K11252]
100945989: histone H2B type 1 [K11252]
100957578: histone H2B type 2-E [K11252]
100959387: histone H2B type 2-F [K11252]
100961609: histone H2B type 3-B [K11252]
100961925: histone H2B type 3-A [K11252]
100962970: histone H2B type 2-E [K11252]
100963288: histone H2B type 2-E [K11252]
100964454: histone H2B type 1-A [K11252]
100966022: histone H2B type 1-K-like [K11252]
105887185: late histone H2B.L4-like [K11252]
100942821: histone H3.1-like [K11253]
100943635: histone H3.3-like [K11253]
100945040: histone H3.1 [K11253]
100945391: histone H3.3-like [K11253]
100946065: histone H3.3 [K11253]
100948462: histone H3.3-like [K11253]
100949092: histone H3.3-like [K11253]
100950763: histone H3.3-like [K11253]
100951065: histone H3.3-like [K11253]
100956128: uncharacterized protein LOC100956128 [K11253]
100958063: histone H3.1 [K11253]
100958180: histone H3.3 [K11253]
100959075: histone H3 [K11253]
100959151: histone H3.3-like [K11253]
H3-4 (100960975): histone H3.1 [K11253]
100961982: histone H3.3-like [K11253]
100962662: histone H3 [K11253]
100962840: histone H3.3-like [K11253]
100962863: histone H3.3-like [K11253]
100963606: histone H3 [K11253]
100965892: histone H3.3-like [K11253]
105886502: histone H3.3-like [K11253]
105886814: histone H3.3-like [K11253]
105888222: histone H3.1 [K11253]
111724948: histone H3.1 [K11253]
111727497: histone H3.3-like [K11253]
100942503: histone H4 [K11254]
100946297: histone H4 [K11254]
105888223: histone H4 [K11254]
HAT1 (100961058): histone acetyltransferase type B catalytic subunit [K11303; EC 2.3.1.48]
HDAC3 (100943283): histone deacetylase 3 [K11404; EC 3.5.1.98]
HDAC8 (100951118): histone deacetylase 8 isoform X3 [K11405; EC 3.5.1.98]
HDAC5 (100941543): histone deacetylase 5 isoform X5 [K11406; EC 3.5.1.98]
HDAC4 (100951598): histone deacetylase 4 [K11406; EC 3.5.1.98]
HDAC6 (100948764): histone deacetylase 6 isoform X1 [K11407; EC 3.5.1.98]
HDAC7 (100962489): histone deacetylase 7 [K11408; EC 3.5.1.98]
HDAC9 (100958481): histone deacetylase 9 isoform X2 [K11409; EC 3.5.1.98]
HDAC11 (100958614): histone deacetylase 11 isoform X3 [K11418; EC 3.5.1.98]
CAMP (100943189): cathelicidin antimicrobial peptide [K13916]
VDAC2 (100962937): voltage-dependent anion-selective channel protein 2 isoform X1 [K15040]
VDAC3 (100945532): voltage-dependent anion-selective channel protein 3 [K15041]
HDAC10 (100964731): histone deacetylase 10 isoform X1 [K18671; EC 3.5.1.98]
PRKCB (100943579): protein kinase C beta type isoform X2 [K19662; EC 2.7.11.13]
PRKCG (100956877): protein kinase C gamma type isoform X2 [K19663; EC 2.7.11.13]
AGER (100955543): advanced glycosylation end product-specific receptor [K19722]
GSDMD (100966643): gasdermin-D [K20917]
CYBB (100951499): cytochrome b-245 heavy chain [K21421; EC 1.-.-.-]
AZU1 (100964455): azurocidin [K24665]
PADI4 (100964108): protein-arginine deiminase type-4 [K24669; EC 3.5.3.15]
